A KEGG organism pathway
Organism: Actinoalloteichus hoggarensis (Prokaryotes > Bacteria > Actinomycetota > Actinoalloteichus)
Derived from the reference map by orthology, which does not show that the pathway is active here.

Reactions
  Palmitoyl-CoA => Hexadecanoic acid. Palmitoyl-CoA + H2O <=> CoA + Hexadecanoic acid (R01274, EC 3.1.2.2, 3.1.2.20, 3.1.2.-). Catalysed by acyl-CoA thioesterase I: AHOG_12330; acyl-CoA thioesterase II: tesB (AHOG_18805).
  Stearoyl-CoA => Oleoyl-CoA. Stearoyl-CoA + 2 Ferrocytochrome b5 + Oxygen + 2 H+ <=> Oleoyl-CoA + 2 Ferricytochrome b5 + 2 H2O (R02222, EC 1.14.19.1). Catalysed by stearoyl-CoA desaturase (Delta-9 desaturase): AHOG_03500.
  Palmitoyl-CoA => Palmitoleoyl-CoA. Palmitoyl-CoA + 2 Ferrocytochrome b5 + Oxygen + 2 H+ <=> Palmitoleoyl-CoA + 2 Ferricytochrome b5 + 2 H2O (R12173, EC 1.14.19.1). Catalysed by stearoyl-CoA desaturase (Delta-9 desaturase): AHOG_03500.

Name of this pathway: Biosynthesis of unsaturated fatty acids - Actinoalloteichus hoggarensis
KEGG pathway ahg01040
Class: Metabolism > Lipid metabolism
